MapMan bin: Nucleotide metabolism > purines > ribonucleotide (RN) anabolism
Species: Cucumis sativus
Database: MapMan bin assignment (MapMan store resource 536)
Identifier: 6.1.1
Parent bin: Nucleotide metabolism > purines
Child terms with annotated genes: Nucleotide metabolism > purines > ribonucleotide (RN) anabolism > phosphoribosyldiphosphate 5-amidotransferase (ASE) (1); Nucleotide metabolism > purines > ribonucleotide (RN) anabolism > adenylosuccinate synthetase (PUR11) (1); Nucleotide metabolism > purines > ribonucleotide (RN) anabolism > glycinamide RN synthetase (GARS) (1); Nucleotide metabolism > purines > ribonucleotide (RN) anabolism > glycinamide RN transformylase (PUR3) (1); Nucleotide metabolism > purines > ribonucleotide (RN) anabolism > formylglycinamidine RN synthase (PUR4) (1); Nucleotide metabolism > purines > ribonucleotide (RN) anabolism > aminoimidazole RN synthetase (PUR5) (1); Nucleotide metabolism > purines > ribonucleotide (RN) anabolism > aminoimidazole RN carboxylase (PUR6) (1); Nucleotide metabolism > purines > ribonucleotide (RN) anabolism > succino-aminoimidazole-carboximide RN synthetase (PUR7) (1); Nucleotide metabolism > purines > ribonucleotide (RN) anabolism > adenylosuccinate lyase (PUR8) (1); Nucleotide metabolism > purines > ribonucleotide (RN) anabolism > bifunctional aminoimidazole-carboximide RN transformylase and IMP cyclohydrolase (PUR9/10) (1)

Nucleotide metabolism > purines > ribonucleotide (RN) anabolism > phosphoribosyldiphosphate 5-amidotransferase (ASE) (1):
csav3_2g015340

Nucleotide metabolism > purines > ribonucleotide (RN) anabolism > adenylosuccinate synthetase (PUR11) (1):
- csav3_4g031360

Nucleotide metabolism > purines > ribonucleotide (RN) anabolism > glycinamide RN synthetase (GARS) (1):
- csav3_3g006560

Nucleotide metabolism > purines > ribonucleotide (RN) anabolism > glycinamide RN transformylase (PUR3) (1):
csav3_7g034450

Nucleotide metabolism > purines > ribonucleotide (RN) anabolism > formylglycinamidine RN synthase (PUR4) (1):
- csav3_5g010490

Nucleotide metabolism > purines > ribonucleotide (RN) anabolism > aminoimidazole RN synthetase (PUR5) (1):
- csav3_5g001710

Nucleotide metabolism > purines > ribonucleotide (RN) anabolism > aminoimidazole RN carboxylase (PUR6) (1):
- csav3_2g033180

Nucleotide metabolism > purines > ribonucleotide (RN) anabolism > succino-aminoimidazole-carboximide RN synthetase (PUR7) (1):
csav3_2g030020

Nucleotide metabolism > purines > ribonucleotide (RN) anabolism > adenylosuccinate lyase (PUR8) (1):
csav3_5g008870

Nucleotide metabolism > purines > ribonucleotide (RN) anabolism > bifunctional aminoimidazole-carboximide RN transformylase and IMP cyclohydrolase (PUR9/10) (1):
csav3_1g010170
